FMN biosynthesis in Novosphingobium resinovorum

Class: Cofactor biosynthesis. Proteins placed by automatic annotation (unreviewed entries).

Sub-pathway: FMN from riboflavin (ATP route)
Step 1 of 1: riboflavin kinase (EC 2.7.1.26); FAD synthase (EC 2.7.7.2). Genes: BES08_13435 (A0A1D8A9D4)
  riboflavin + ATP = FMN + ADP + H(+) [RHEA:14357]
  FMN + ATP + H(+) = FAD + diphosphate [RHEA:17237]
